7,8-dihydroneopterin triphosphate biosynthesis in Gallaecimonas pentaromativorans

Class: Cofactor biosynthesis. Proteins placed by automatic annotation (unreviewed entries).

Sub-pathway: 7,8-dihydroneopterin triphosphate from GTP
Step 1 of 1: GTP cyclohydrolase I (EC 3.5.4.16). Genes: folE2 (EDC28_11189, A0A3N1P4A6), folE (EDC28_10446, A0A3N1PHV4)
  GTP + H2O = 7,8-dihydroneopterin 3'-triphosphate + formate + H(+) [RHEA:17473]
